A KEGG organism pathway
Organism: Fictibacillus enclensis (Prokaryotes > Bacteria > Bacilli > Fictibacillus)
The steps and any description are KEGG's general ones. This genome's genes are matched to them by orthology.
Only part of this genome's gene assignments is listed here.

Reaction sequence 1 (genes listed for only part of it)
(1) L-Aspartate => Iminoaspartate. L-Aspartate + Oxygen <=> Iminoaspartate + Hydrogen peroxide (R00481, EC 1.4.3.16). Catalysed by L-aspartate oxidase: nadB (QNH15_16865). Alternatively: L-Aspartate + NAD+ <=> Iminoaspartate + NADH + H+ (R07410, EC 1.4.1.21). Catalysed by aspartate dehydrogenase: nadX (QNH15_07445). Alternatively: L-Aspartate + NADP+ <=> Iminoaspartate + NADPH + H+ (R07407, EC 1.4.1.21). Catalysed by aspartate dehydrogenase: nadX.
(2) Iminoaspartate => Quinolinate. Quinolinate + 2 H2O + Orthophosphate <=> Iminoaspartate + Glycerone phosphate (R04292, EC 2.5.1.72). Catalysed by quinolinate synthase: nadA (QNH15_16855).
(3) Quinolinate => Nicotinate D-ribonucleotide. Nicotinate D-ribonucleotide + Diphosphate + CO2 <=> Quinolinate + 5-Phospho-alpha-D-ribose 1-diphosphate (R03348, EC 2.4.2.19). Catalysed by nicotinate-nucleotide pyrophosphorylase (carboxylating): nadC (QNH15_16860).
(4) Nicotinate D-ribonucleotide <=> Deamino-NAD+. Reaction R03005.
(5) Deamino-NAD+ => NAD+. ATP + Deamino-NAD+ + Ammonia <=> AMP + Diphosphate + NAD+ (R00189, EC 6.3.1.5). Catalysed by NAD+ synthase: nadE (QNH15_12540).

Further reactions
Nicotinate D-ribonucleoside <=> Nicotinate. Nicotinate D-ribonucleoside + Orthophosphate <=> Nicotinate + alpha-D-Ribose 1-phosphate + H+ (R02295, EC 2.4.2.1). Catalysed by purine-nucleoside phosphorylase: QNH15_14705, QNH15_14710.
Nicotinamide-beta-riboside <=> Nicotinamide. Nicotinamide-beta-riboside + Orthophosphate <=> Nicotinamide + alpha-D-Ribose 1-phosphate (R02294, EC 2.4.2.1). Catalysed by purine-nucleoside phosphorylase: QNH15_14705, QNH15_14710.

Name of this pathway: Nicotinate and nicotinamide metabolism - Fictibacillus enclensis
KEGG pathway fec00760
Class: Metabolism > Metabolism of cofactors and vitamins
